One subsystem of EMBL GEMs Insolitispirillum peregrinum DSM 11589, a genome-scale metabolic model of Insolitispirillum peregrinum DSM 11589: 10 reactions and 15 genes.
The model file names no subsystems; reactions are grouped by the subsystem or pathway that their identifiers have in BiGG, VMH, KEGG or MetaCyc, so a group may be only a fragment of its pathway.

1. Acetate kinase, EC 2.7.2.15
   Acetate + ATP <-> Acetyl phosphate + ADP  (cytosol)
   Genes: WP_076398692.1 or WP_076401386.1

2. Phosphotransacetylase, EC 2.3.1.8
   Acetyl-CoA + Phosphate <-> Acetyl phosphate + CoA  (cytosol)
   Genes: WP_076398691.1

3. Acetyl-CoA synthetase, EC 6.2.1.1
   Acetate + ATP + CoA -> Acetyl-CoA + AMP + Diphosphate  (cytosol)
   Genes: WP_076399184.1 or WP_084194774.1

4. Acetaldehyde dehydrogenase (acetylating), EC 1.2.1.10
   Acetaldehyde + CoA + NAD+ <-> Acetyl-CoA + H+ + NADH  (cytosol)
   Genes: WP_076399307.1 or WP_076400966.1

5. Succinyl-CoA:acetate CoA transferase, EC 2.8.3.18
   Acetate + Succinyl-CoA <-> Acetyl-CoA + Succinate  (cytosol)
   Genes: WP_076400688.1

6. Aldose reductase (acetol)
   Acetol + H+ + NADPH -> (S)-Propane-1,2-diol + NADP+  (cytosol)

7. D-lactate dehydrogenase, EC 1.1.1.28
   D-Lactate + NAD+ <-> H+ + NADH + Pyruvate  (cytosol)
   Genes: WP_076402050.1

8. Oxaloacetate decarboxylase, EC 4.1.1.3
   H+ + Oxaloacetate -> CO2 + Pyruvate  (cytosol)
   Genes: WP_076400884.1

9. Alcohol dehydrogenase  reverse rxn  acetaldehyde   ethanol, EC 1.1.1.71
   Acetaldehyde + H+ + NADH -> Ethanol + NAD+  (cytosol)
   Genes: WP_076399317.1 or WP_076399681.1 or WP_084194928.1

10. Alcohol dehydrogenase (ethanol), EC 1.1.1.71
   Ethanol + NAD+ <-> Acetaldehyde + H+ + NADH  (cytosol)
   Genes: WP_076399317.1 or WP_076399681.1 or WP_076399683.1 or WP_076401122.1 or WP_084194928.1

Genes: WP_076399307.1, WP_076400966.1, WP_076398692.1, WP_076401386.1, WP_076399184.1, WP_084194774.1, WP_076399317.1, WP_076399681.1, WP_084194928.1, WP_076399683.1, WP_076401122.1, WP_076402050.1, WP_076400884.1, WP_076398691.1, WP_076400688.1

Subsystem: Pyruvate metabolism